A KEGG organism pathway
Organism: Glossina fuscipes (tsetse fly) (Eukaryotes > Animals > Insects > Diptera)
Projected from a reference pathway through KEGG orthologs, so not all of it need apply to this organism.

Reactions
  N-(L-Arginino)succinate => L-Arginine + Fumarate. N-(L-Arginino)succinate <=> Fumarate + L-Arginine (R01086, EC 4.3.2.1). Catalysed by argininosuccinate lyase: Argl (119641039).
  Ammonia => L-Glutamine. ATP + L-Glutamate + Ammonia <=> ADP + Orthophosphate + L-Glutamine (R00253, EC 6.3.1.2). Catalysed by glutamine synthetase: Gs1 (119634209), Gs2 (119637397).
  L-Glutamine => Carbamoyl phosphate. 2 ATP + L-Glutamine + HCO3- + H2O <=> 2 ADP + Orthophosphate + L-Glutamate + Carbamoyl phosphate (R00575, EC 6.3.5.5). Catalysed by carbamoyl-phosphate synthase / aspartate carbamoyltransferase / dihydroorotase: rudimentary (119641137).
  N-Acetylornithine => L-Ornithine. N-Acetylornithine + H2O <=> Acetate + L-Ornithine (R00669, EC 3.5.1.14). Catalysed by aminoacylase: 119639265, 119640368.
  L-Arginine => L-Ornithine + Urea. L-Arginine + H2O <=> L-Ornithine + Urea (R00551, EC 3.5.3.1). Catalysed by arginase: arg (119644651).
  L-Glutamate <=> Ammonia. L-Glutamate + NAD+ + H2O <=> 2-Oxoglutarate + Ammonia + NADH + H+ (R00243, EC 1.4.1.3). Catalysed by glutamate dehydrogenase (NAD(P)+): Gdh (119634385), 119634485, 119634650.
  L-Glutamate <=> Ammonia. L-Glutamate + NADP+ + H2O <=> 2-Oxoglutarate + Ammonia + NADPH + H+ (R00248, EC 1.4.1.3). Catalysed by glutamate dehydrogenase (NAD(P)+): Gdh, 119634485, 119634650.
  L-Arginine <=> L-Citrulline. 2 L-Arginine + 4 Oxygen + 3 NADPH + 3 H+ <=> 2 Nitric oxide + 2 L-Citrulline + 3 NADP+ + 4 H2O (R00557, EC 1.14.13.39). Catalysed by nitric-oxide synthase, brain: Nos (119634098).
  L-Glutamine => Ammonia. L-Glutamine + H2O <=> L-Glutamate + Ammonia (R00256, EC 3.5.1.2, 6.3.5.5). Catalysed by glutaminase: GLS (119642860); carbamoyl-phosphate synthase / aspartate carbamoyltransferase / dihydroorotase: rudimentary.
  2-Oxoglutarate => L-Glutamate. L-Alanine + 2-Oxoglutarate <=> Pyruvate + L-Glutamate (R00258, EC 2.6.1.2). Catalysed by alanine transaminase: 119636807, 119637065.
  2-Oxoglutarate => L-Glutamate. L-Aspartate + 2-Oxoglutarate <=> Oxaloacetate + L-Glutamate (R00355, EC 2.6.1.1). Catalysed by aspartate aminotransferase, cytoplasmic: Got1 (119631627); aspartate aminotransferase, mitochondrial: 119631657, Got2 (119635291).

The pathway described above: Arginine biosynthesis - Glossina fuscipes (tsetse fly)
KEGG pathway gfs00220
Class: Metabolism > Amino acid metabolism
